N-acetylmuramate degradation in Photorhabdus luminescens

Class: Amino-sugar metabolism. Proteins placed by automatic annotation (unreviewed entries).

Member: N-acetylmuramic acid 6-phosphate etherase (EC 4.2.1.126). Genes: murQ (SAMN02982990_03790, A0A1G5RC20)
  N-acetyl-D-muramate 6-phosphate + H2O = N-acetyl-D-glucosamine 6-phosphate + (R)-lactate [RHEA:26410]
